Folate biosynthesis in Histophilus somni 2336

Genome GCF_000019405.1 (Gammaproteobacteria); 7 of 9 orthologous groups present.

- FolE, GTP cyclohydrolase I (COG0302; EC 3.5.4.16): HSM_RS07145 (WP_011609063.1, 218 aa)
- NIF3, GTP cyclohydrolase II (COG0327; EC 3.5.4.16): HSM_RS05190 (WP_041605273.1, 251 aa)
- FolB, Dihydroneopterin aldolase (COG1539; EC 4.1.2.25): HSM_RS01640 (WP_012341182.1, 122 aa)
- FolK, 7,8-dihydro-6-hydroxymethylpterin-pyrophosphokinase (COG0801; EC 2.7.6.3): HSM_RS07740 (WP_012340643.1, 158 aa)
- FolP, Dihydropteroate synthase (COG0294; EC 2.5.1.15): HSM_RS06205 (WP_012340373.1, 275 aa)
- FolC, Folylpolyglutamate synthase/Dihydrofolate synthase (COG0285; EC 6.3.2.12;EC 6.3.2.17): HSM_RS07000 (WP_012340511.1, 443 aa)
- FolA, Dihydrofolate reductase (COG0262; EC 1.5.1.3): HSM_RS00280 (WP_011608342.1, 161 aa)
Not found in this genome: FolE2 (COG1469), PhoA (COG1785)
